A KEGG organism pathway
Organism: Porphyromonas endodontalis (Prokaryotes > Bacteria > Bacteroidota > Porphyromonas)
Projected from a reference pathway through KEGG orthologs, so not all of it need apply to this organism.

Genes
secY (LA319_02575): preprotein translocase subunit SecY [K03076]
secE (LA319_03400): preprotein translocase subunit SecE [K03073]
secG (LA319_04670): preprotein translocase subunit SecG [K03075]
secDF (LA319_01705): protein translocase subunit SecDF [K12257]
yajC (LA319_03585): preprotein translocase subunit YajC [K03210]
yidC (LA319_06245): membrane protein insertase YidC [K03217]
secA (LA319_07470): preprotein translocase subunit SecA [K03070; EC 7.4.2.8]
ffh (LA319_04915): signal recognition particle protein [K03106; EC 3.6.5.4]
ftsY (LA319_03315): signal recognition particle-docking protein FtsY [K03110]
LA319_06535: S26 family signal peptidase [K03100; EC 3.4.21.89]
lepB (LA319_06540): signal peptidase I [K03100; EC 3.4.21.89]
LA319_05685: lipoprotein signal peptidase [K03101; EC 3.4.23.36]

Name of this pathway: Protein export - Porphyromonas endodontalis
KEGG pathway pend03060
Class: Genetic Information Processing > Folding, sorting and degradation

The protein export is the active transport of proteins from the cytoplasm to the exterior of the cell, or to the periplasmic compartment in Gram-negative bacteria. The sec dependent pathway is the general protein export system that transports newly synthesized proteins into or across the cell membrane. The translocation channel is formed from a conserved trimeric membrane protein complex, called the Sec61/SecY complex. The twin-arginine translocation (Tat) pathway is another protein transport system that transports folded proteins in bacteria, archaea, and chloroplasts. Many Tat systems comprise three functionally different membrane proteins, TatA, TatB, and TatC, but TatA and TatE seem to have overlapping functions, with TatA having by far the more important role.
